2447885.3 (emmamglass/ProbioticsAndWomensHealth): Nitrogen metabolism
Organism: Bacteroides faecalis
6 reactions and 18 genes.
The model file names no subsystems; reactions are grouped by the subsystem or pathway that their identifiers have in BiGG, VMH, KEGG or MetaCyc, so a group may be only a fragment of its pathway.
Identifiers like mew:MSWAN_2151 are KEGG genes, often of other species, which seem to stand in for this genome's matching genes.

- Hydroxylamine + NADH + 2 H+ -> H2O + NH3 + NAD in the cytosol. Hydroxylamine Reductase (Nadh) (EC 1.7.1.10, 1.7.99.1), encoded by mew:MSWAN_2151 or bcac:CGC64_12495 or btho:Btheta7330_02277.
- 6 Cytochrome c3+ + 2 H2O + NH3 <-> Nitrite + 6 Cytochrome c2+ + 7 H+ in the cytosol. ammonia:ferricytochrome-c oxidoreductase (EC 1.7.2.2), encoded by dak:DaAHT2_0048 or hdu:HD_0615 or bth:BT_1418 or boa:Bovatus_01455 or boa:Bovatus_01454 or bth:BT_1417.
- Ethylnitronate + O2 + FMNH2 + H+ <-> H2O + FMN + Acetaldehyde + Nitrite in the cytosol. ethylnitronate:oxygen 2-oxidoreductase (nitrite-forming) (EC 1.13.12.16), encoded by bao:BAMF_2926.
- 3 NADH + 4 H+ + Nitrite -> NH4OH + H2O + 3 NAD in the cytosol. ammonium-hydroxide:NADP+ oxidoreductase (EC 1.7.1.4), encoded by dal:Dalk_2354.
- N2 + 16 H2O + 16 ATP + 8 Reducedferredoxin <-> H2 + 16 ADP + 16 Phosphate + 2 NH3 + 6 H+ + 8 Oxidizedferredoxin in the cytosol. reduced ferredoxin:dinitrogen oxidoreductase (ATP-hydrolysing) (EC 1.18.6.1), encoded by chd:Calhy_2145 or geo:Geob_2455 or mmx:MmarC6_0803.
- Carbamate + ATP <-> ADP + Carbamoylphosphate in the cytosol. ATP:carbamate phosphotransferase (EC 2.7.2.2), encoded by haxi:HAALTHF_04080n or bxy:BXY_01200 or bcac:CGC64_14275 or bxy:BXY_47490.